Metabolic network bigg_iJO1366 of Escherichia coli (strain K12): one group of reactions.

- Superoxide dismutase (SPODMpp): 2 superoxide + 2 H(+) => H2O2 + O2 [periplasmic space]. Genes: sodC
- Superoxide dismutase (SPODM): 2 superoxide + 2 H(+) => H2O2 + O2 [cytoplasm]. Genes: sodB or sodA

Group: Oxidoreductases: acting on superoxide as acceptor (EC 1.15)
